Organism: Malus domestica
Source: MapMan bin assignment (PLAZA 5.0)

Genes assigned to this bin (2):
- MD09G1087200
- MD12G1122800

MapMan bin: Coenzyme metabolism > iron-sulfur cluster assembly machinery > cytosolic CIA system > assembly phase > electron donor complex > component TAH18
Identifier: 7.11.3.1.1.2
Parent bin: Coenzyme metabolism > iron-sulfur cluster assembly machinery > cytosolic CIA system > assembly phase > electron donor complex
